Lipoprotein biosynthesis (diacylglyceryl transfer) in Flavobacterium crocinum

Class: Protein modification. Proteins placed by automatic annotation (unreviewed entries).

Member: phosphatidylglycerol--prolipoprotein diacylglyceryl transferase (EC 2.5.1.145). Genes: lgt (HYN56_04230, A0A2S1YHF5), lgt (HYN56_12465, A0A2S1YLP2)
  L-cysteinyl-[prolipoprotein] + a 1,2-diacyl-sn-glycero-3-phospho-(1'-sn-glycerol) = an S-1,2-diacyl-sn-glyceryl-L-cysteinyl-[prolipoprotein] + sn-glycerol 1-phosphate + H(+) [RHEA:56712]
